Organism: Pseudonocardia petroleophila. Proteins placed by automatic annotation (unreviewed entries).

Member: trehalose-phosphatase (EC 3.1.3.12). Genes: otsB (H6H00_10165, A0A7G7MN59)
  alpha,alpha-trehalose 6-phosphate + H2O = alpha,alpha-trehalose + phosphate [RHEA:23420]
Other members. Genes: treZ (H6H00_27100, A0A7G7MG18)

Pathway: trehalose biosynthesis (glycan biosynthesis) in Pseudonocardia petroleophila.
